AGORA2 Corynebacterium ammoniagenes DSM 20306: Pyrimidine catabolism
Organism: Corynebacterium ammoniagenes DSM 20306
10 reactions and 6 genes.

reaction | equation | compartment | EC | gene rule | PMID
Beta-Ureidopropionase (D-3-Amino-Isobutanoate Forming) | 3-Ureidoisobutyrate + H2O + 2 H+ => D-3-Amino-isobutanoate + CO2 + Ammonium | cytosol | - | g.2775.peg.1975 | -
DUTP Diphosphatase | dUTP + H2O => dUMP + H+ + Diphosphate | cytosol | 3.6.1.-, 3.6.1.23, 3.6.1.9 | g.2775.peg.1847 or g.2775.peg.1000 | -
5-Nucleotidase (dUMP) | dUMP + H2O => Deoxyuridine + phosphate | cytosol | 3.1.3.5, 3.1.3.89 | g.2775.peg.1862 or g.2775.peg.334 | -
5-Nucleotidase (UMP) | H2O + UMP => phosphate + Uridine | cytosol | 3.1.3.5 | g.2775.peg.1862 or g.2775.peg.334 | -
5-Nucleotidase (dCMP) | dCMP + H2O => Deoxycytidine + phosphate | cytosol | 3.1.3.5, 3.1.3.89 | g.2775.peg.334 or g.2775.peg.1862 | -
Deoxycytidine Deaminase | Deoxycytidine + H2O + H+ => Deoxyuridine + Ammonium | cytosol | 3.5.4.5 | g.2775.peg.1236 | -
5-Nucleotidase (CMP) | CMP + H2O => Cytidine + phosphate | cytosol | 3.1.3.5, 3.1.3.91 | g.2775.peg.334 or g.2775.peg.1862 | -
Cytidine Deaminase | Cytidine + H2O + H+ => Ammonium + Uridine | cytosol | 3.5.4.5 | g.2775.peg.1236 | -
5-Nucleotidase (dTMP) | dTMP + H2O => phosphate + Thymidine | cytosol | 3.1.3.35, 3.1.3.5, 3.1.3.89 | g.2775.peg.334 or g.2775.peg.1862 | -
B-Ureidopropionase | N-carbamoyl-beta-alaninate + H2O + 2 H+ => beta-alanine + CO2 + Ammonium | cytosol | 3.5.1.6 | g.2775.peg.1975 | -